MapMan bin: Lipid metabolism > lipid trafficking
Species: Asparagus officinalis
Database: MapMan bin assignment (PLAZA 5.0)
Identifier: 5.8
Parent bin: Lipid metabolism
Child terms with annotated genes: Lipid metabolism > lipid trafficking > endoplasmic reticulum-plasma membrane lipid transfer (7); Lipid metabolism > lipid trafficking > endoplasmic reticulum-plastid lipid transfer (28); Lipid metabolism > lipid trafficking > fatty acid export protein (FAX) (3); Lipid metabolism > lipid trafficking > peroxisomal fatty acid transporter (PXA1) (1)

Lipid metabolism > lipid trafficking > endoplasmic reticulum-plasma membrane lipid transfer (7):
- evm.TU.AsparagusV1_01.1891.V1.1
- evm.TU.AsparagusV1_02.130.V1.1
- evm.TU.AsparagusV1_04.2112.V1.1
- evm.TU.AsparagusV1_04.2113.V1.1
- evm.TU.AsparagusV1_04.61.V1.1
- evm.TU.AsparagusV1_07.174.V1.1
- evm.TU.AsparagusV1_09.71.V1.1

Lipid metabolism > lipid trafficking > endoplasmic reticulum-plastid lipid transfer (28):
- evm.TU.AsparagusV1_04.2641.V1.1
- evm.TU.AsparagusV1_09.945.V1.1
- evm.TU.AsparagusV1_07.2337.V1.1
- evm.TU.AsparagusV1_06.592.V1.1
- evm.TU.AsparagusV1_06.1890.V1.1
- evm.TU.AsparagusV1_07.820.V1.1
- evm.TU.AsparagusV1_10.510.V1.1
- evm.TU.AsparagusV1_07.810.V1.1
- evm.TU.AsparagusV1_03.661.V1.1
- evm.TU.AsparagusV1_07.2058.V1.1
- evm.TU.AsparagusV1_02.302.V1.1
- evm.TU.AsparagusV1_03.2579.V1.1
- evm.TU.AsparagusV1_05.1411.V1.1
- evm.TU.AsparagusV1_07.823.V1.1
- evm.TU.AsparagusV1_04.2292.V1.1
- evm.TU.AsparagusV1_01.2347.V1.1
- evm.TU.AsparagusV1_05.1365.V1.1
- evm.TU.AsparagusV1_06.146.V1.1
- evm.TU.AsparagusV1_08.3518.V1.1
- evm.TU.AsparagusV1_01.2798.V1.1
- evm.TU.AsparagusV1_10.89.V1.1
- evm.TU.AsparagusV1_02.415.V1.1
- evm.TU.AsparagusV1_08.2290.V1.1
- evm.TU.AsparagusV1_07.822.V1.1
- evm.TU.AsparagusV1_08.961.V1.1
- evm.TU.AsparagusV1_05.347.V1.1
- evm.TU.AsparagusV1_04.1257.V1.1
- evm.TU.AsparagusV1_05.558.V1.1

Lipid metabolism > lipid trafficking > fatty acid export protein (FAX) (3):
evm.TU.AsparagusV1_05.2147.V1.1 evm.TU.AsparagusV1_07.3768.V1.1 evm.TU.AsparagusV1_08.3346.V1.1

Lipid metabolism > lipid trafficking > peroxisomal fatty acid transporter (PXA1) (1):
- evm.TU.AsparagusV1_04.500.V1.1
